# RNA biosynthesis > RNA polymerase II-dependent transcription > transcription initiation > basal transcription factor (TFIIb)

Organism: Ananas comosus
Source: MapMan bin assignment (PLAZA 5.0)

Genes assigned to this bin (2):
- LOC109703632 (transcription initiation factor IIB)
- LOC109727394 (transcription initiation factor IIB-like)

Identifier: 15.3.3.2
Parent bin: RNA biosynthesis > RNA polymerase II-dependent transcription > transcription initiation
